Tetrahydrofolate biosynthesis in Mannheimia varigena USDA-ARS-USMARC-1296

Class: Cofactor biosynthesis. Proteins placed by automatic annotation (unreviewed entries).

Sub-pathway: 2-amino-4-hydroxy-6-hydroxymethyl-7,8-dihydropteridine diphosphate from 7,8-dihydroneopterin triphosphate
Step 3 of 4: dihydroneopterin aldolase (EC 4.1.2.25); 7,8-dihydroneopterin epimerase (EC 5.1.99.8). Genes: X808_14870 (W0QAT3)
  7,8-dihydroneopterin = 6-hydroxymethyl-7,8-dihydropterin + glycolaldehyde [RHEA:10540]
  7,8-dihydroneopterin = 7,8-dihydromonapterin [RHEA:45328]

Sub-pathway: 7,8-dihydrofolate from 2-amino-4-hydroxy-6-hydroxymethyl-7,8-dihydropteridine diphosphate and 4-aminobenzoate
Step 1 of 2: dihydropteroate synthase (EC 2.5.1.15). Genes: X808_18770 (W0QDP6)
  (7,8-dihydropterin-6-yl)methyl diphosphate + 4-aminobenzoate = 7,8-dihydropteroate + diphosphate [RHEA:19949]
Step 2 of 2: tetrahydrofolate synthase (EC 6.3.2.17); dihydrofolate synthase (EC 6.3.2.12). Genes: X808_10810 (W0Q9P2)
  (6S)-5,6,7,8-tetrahydrofolyl-(gamma-L-Glu)(n) + L-glutamate + ATP = (6S)-5,6,7,8-tetrahydrofolyl-(gamma-L-Glu)(n+1) + ADP + phosphate + H(+) [RHEA:10580]
  7,8-dihydropteroate + L-glutamate + ATP = 7,8-dihydrofolate + ADP + phosphate + H(+) [RHEA:23584]
  10-formyltetrahydrofolyl-(gamma-L-Glu)(n) + L-glutamate + ATP = 10-formyltetrahydrofolyl-(gamma-L-Glu)(n+1) + ADP + phosphate + H(+) [RHEA:51904]
  (6R)-5,10-methylenetetrahydrofolyl-(gamma-L-Glu)(n) + L-glutamate + ATP = (6R)-5,10-methylenetetrahydrofolyl-(gamma-L-Glu)(n+1) + ADP + phosphate + H(+) [RHEA:51912]

Sub-pathway: 5,6,7,8-tetrahydrofolate from 7,8-dihydrofolate
Step 1 of 1: dihydrofolate reductase (EC 1.5.1.3). Genes: X808_7960 (W0Q8X2)
  (6S)-5,6,7,8-tetrahydrofolate + NADP(+) = 7,8-dihydrofolate + NADPH + H(+) [RHEA:15009]

Not placed at a step:
Other members. Genes: X808_5750 (W0QCY2)
